Organism: Egicoccus halophilus EGI 80432, genome GCF_004300825.1 (Actinomycetota); 2 of 3 orthologous groups of one pathway present.

- LipA, Lipoate synthase (COG0320; EC 2.8.1.8): ELR47_RS11315 (WP_229730599.1, 345 aa)
- LipB, Lipoate-protein ligase B (COG0321; EC 2.3.1.181): ELR47_RS11310 (WP_205745209.1, 249 aa)
Not found in this genome: LplA (COG0095)

Pathway or system: Lipoate biosynthesis.
